One subsystem of Gut microbiome atlas model msp_0185, a genome-scale metabolic model of unclassified Lachnospiraceae (metagenomic species pangenome msp_0185): 9 reactions.
The model file names no subsystems; reactions are grouped by the subsystem or pathway that their identifiers have in BiGG, VMH, KEGG or MetaCyc, so a group may be only a fragment of its pathway.

1. 1-(5-Phospho-D-ribosyl)-ATP:pyrophosphate phosphoribosyl-transferase, EC 2.4.2.17
   ATP + PRPP -> PPi + Phosphoribosyl-ATP  (cytosol)

2. Phosphoribosyl-ATP pyrophosphohydrolase, EC 3.6.1.31
   H2O + Phosphoribosyl-ATP -> PPi + Phosphoribosyl-AMP  (cytosol)

3. 1-(5-phospho-D-ribosyl)-AMP 1,6-hydrolase, EC 3.5.4.19
   H2O + Phosphoribosyl-AMP <-> phosphoribosylformiminoaicar-phosphate  (cytosol)

4. N-(5'-Phospho-D-ribosylformimino)-5-amino-1-, EC 5.3.1.16
   phosphoribosylformiminoaicar-phosphate <-> phosphoribulosylformimino-AICAR-phosphate  (cytosol)

5. Imidazole-glycerol-3-phosphate synthase, EC 2.4.2.-, 4.1.3.-, 4.3.2.10
   L-Glutamine + phosphoribulosylformimino-AICAR-phosphate -> L-Glutamate + H+ + D-erythro-imidazol-glycerol-phosphate + AICAR  (cytosol)

6. 5-Amino-2-oxopentanoate:2-oxoglutarate aminotransferase, EC 2.6.1.9
   2-Oxoglutarate + L-histidinol-phosphate <-> L-Glutamate + imidazole acetol-phosphate  (cytosol)

7. D-erythro-1-(Imidazol-4-yl)glycerol 3-phosphate hydro-lyase, EC 4.2.1.19
   D-erythro-imidazol-glycerol-phosphate -> H2O + imidazole acetol-phosphate  (cytosol)

8. L-Histidinol-phosphate phosphohydrolase, EC 3.1.3.15
   H2O + L-histidinol-phosphate -> Phosphate + H+ + L-Histidinol  (cytosol)

9. Imidazole acetaldehyde:NAD+ oxidoreductase, EC 1.2.1.3
   H2O + NAD + Imidazole acetaldehyde -> NADH + 2 H+ + 4-Imidazoleacetate  (cytosol)

Subsystem: Histidine metabolism